1,4-dihydroxy-2-naphthoate biosynthesis in Proteiniphilum saccharofermentans

Class: Quinol/quinone metabolism. Proteins placed by automatic annotation (unreviewed entries).

Sub-pathway: 1,4-dihydroxy-2-naphthoate from chorismate
Step 2 of 7: 2-succinyl-5-enolpyruvyl-6-hydroxy-3-cyclohexene-1-carboxylic-acid synthase (EC 2.2.1.9). Genes: menD (PSM36_2534, A0A1R3TBI0)
  isochorismate + 2-oxoglutarate + H(+) = 5-enolpyruvoyl-6-hydroxy-2-succinyl-cyclohex-3-ene-1-carboxylate + CO2 [RHEA:25593]
Step 6 of 7: 1,4-dihydroxy-2-naphthoyl-CoA synthase (EC 4.1.3.36). Genes: menB (PSM36_2535, A0A1R3SYR5)
  2-succinylbenzoyl-CoA + H(+) = 1,4-dihydroxy-2-naphthoyl-CoA + H2O [RHEA:26562]
